Valine, leucine, and isoleucine metabolism in Oceanibacterium hippocampi CECT 7691
Subsystem of EMBL GEMs Oceanibacterium hippocampi CECT 7691, a genome-scale metabolic model of Oceanibacterium hippocampi CECT 7691. It holds 21 reactions and 26 genes.
The model file names no subsystems; reactions are grouped by the subsystem or pathway that their identifiers have in BiGG, VMH, KEGG or MetaCyc, so a group may be only a fragment of its pathway.

- H2O + (S)-3-Hydroxyisobutyryl-CoA -> Coenzyme A + H+ + 3-Hydroxy-2-methylpropanoate in the cytosol. 3-hydroxyisobutyryl-CoA hydrolase (EC 3.1.2.4), encoded by WP_085885506.1.
- Nicotinamide adenine dinucleotide + 3-Hydroxy-2-methylpropanoate -> H+ + Nicotinamide adenine dinucleotide - reduced + (S)-Methylmalonate semialdehyde in the cytosol. 3-hydroxyisobutyrate dehydrogenase (EC 1.1.1.35), encoded by WP_085883116.1.
- H+ + 2 Pyruvate -> (S)-2-Acetolactate + CO2 in the cytosol. Acetolactate synthase (EC 2.2.1.6), encoded by WP_085883522.1 or (WP_085884811.1 and WP_085884812.1).
- (R)-2,3-Dihydroxy-3-methylbutanoate + Nicotinamide adenine dinucleotide phosphate <-> (S)-2-Acetolactate + H+ + Nicotinamide adenine dinucleotide phosphate - reduced in the cytosol. Ketol-acid reductoisomerase (2,3-dihydroxy-3-methylbutanoate) (EC 1.1.1.86), encoded by WP_085884810.1.
- O2 + 2 Isobutyryl-CoA -> 2 H2O + 2 2-Methylprop-2-enoyl-CoA in the cytosol. Acyl CoA dehydrogenase  isobutyryl CoA (EC 1.3.99.2), encoded by WP_085882438.1 or WP_085884859.1.
- (R)-2,3-Dihydroxy-3-methylbutanoate -> 3-Methyl-2-oxobutanoate + H2O in the cytosol. Dihydroxy-acid dehydratase (2,3-dihydroxy-3-methylbutanoate) (EC 4.2.1.9), encoded by WP_085881509.1 or WP_085884457.1 or WP_085885678.1.
- 3-Methyl-2-oxobutanoate + Acetyl-CoA + H2O -> 3-Carboxy-3-hydroxy-4-methylpentanoate + Coenzyme A + H+ in the cytosol. 2-isopropylmalate synthase (EC 2.3.3.13), encoded by WP_085883313.1 or WP_085883806.1.
- 2-Isopropylmaleate + H2O <-> 3-Carboxy-3-hydroxy-4-methylpentanoate in the cytosol. 2-isopropylmalate hydratase (EC 4.2.1.33), encoded by WP_085881622.1 or (WP_085881621.1 and WP_085881622.1) or (WP_085881622.1 and WP_085884731.1) or (WP_085884730.1 and WP_085884731.1).
- H2O + Nicotinamide adenine dinucleotide + L-Valine <-> 3-Methyl-2-oxobutanoate + H+ + Nicotinamide adenine dinucleotide - reduced + Ammonium in the cytosol. Valine dehydrogenase (EC 1.4.1.23, 1.4.1.9), encoded by WP_085882959.1.
- 2-Oxoglutarate + L-Valine <-> 3-Methyl-2-oxobutanoate + L-Glutamate in the cytosol. Valine transaminase (EC 2.6.1.6), encoded by WP_085881486.1 or WP_085885062.1 or WP_085885116.1.
- 2-Oxoglutarate + L-Isoleucine <-> (S)-3-Methyl-2-oxopentanoate + L-Glutamate in the cytosol. Isoleucine transaminase (EC 2.6.1.42), encoded by WP_085881486.1 or WP_085885062.1.
- 2-Oxoglutarate + L-Leucine <-> 4-Methyl-2-oxopentanoate + L-Glutamate in the cytosol. Leucine transaminase (EC 2.6.1.67), encoded by WP_085881486.1 or WP_085885116.1.
- 4-Methyl-2-oxopentanoate + L-Glutamate -> 2-Oxoglutarate + L-Leucine in the cytosol. Leucine transaminase (irreversible) (EC 2.6.1.67), encoded by WP_085881486.1 or WP_085885062.1.
- H2O + L-Leucine + Nicotinamide adenine dinucleotide <-> 4-Methyl-2-oxopentanoate + H+ + Nicotinamide adenine dinucleotide - reduced + Ammonium in the cytosol. L leucine dehydrogenase (EC 1.4.1.9), encoded by WP_085882959.1.
- 3-Carboxy-2-hydroxy-4-methylpentanoate + Nicotinamide adenine dinucleotide -> 3-Carboxy-4-methyl-2-oxopentanoate + H+ + Nicotinamide adenine dinucleotide - reduced in the cytosol. 3-isopropylmalate dehydrogenase (EC 1.1.1.85), encoded by WP_085881620.1 or WP_085884280.1.
- 3-Carboxy-4-methyl-2-oxopentanoate + H+ -> 4-Methyl-2-oxopentanoate + CO2 in the cytosol. 2-Oxo-4-methyl-3-carboxypentanoate decarboxylation (EC 1.1.1.85), encoded by WP_085884280.1 (can also be spontaneous).
- 3-Carboxy-2-hydroxy-4-methylpentanoate <-> 2-Isopropylmaleate + H2O in the cytosol. 3-isopropylmalate dehydratase (EC 4.2.1.33), encoded by WP_085881622.1 or (WP_085881621.1 and WP_085881622.1) or (WP_085881622.1 and WP_085884731.1) or (WP_085884730.1 and WP_085884731.1).
- L-Threonine -> 2-Oxobutanoate + Ammonium in the cytosol. L-threonine deaminase (EC 4.3.1.19), encoded by WP_085883110.1 or WP_085884079.1 or WP_085885620.1.
- 2-Oxobutanoate + H+ + Pyruvate -> (S)-2-Aceto-2-hydroxybutanoate + CO2 in the cytosol. 2-aceto-2-hydroxybutanoate synthase (EC 2.2.1.6), encoded by WP_085884811.1 and WP_085884812.1.
- (S)-2-Aceto-2-hydroxybutanoate + H+ + Nicotinamide adenine dinucleotide phosphate - reduced <-> (R)-2,3-Dihydroxy-3-methylpentanoate + Nicotinamide adenine dinucleotide phosphate in the cytosol. Ketol-acid reductoisomerase (2-Acetolactate) (EC 1.1.1.86), encoded by WP_085884810.1.
- (R)-2,3-Dihydroxy-3-methylpentanoate -> (S)-3-Methyl-2-oxopentanoate + H2O in the cytosol. Dihydroxy-acid dehydratase (2,3-dihydroxy-3-methylpentanoate) (EC 4.2.1.9), encoded by WP_085881509.1 or WP_085884457.1 or WP_085885678.1.

Genes: WP_085885506.1, WP_085884811.1, WP_085884812.1, WP_085883522.1, WP_085882438.1, WP_085884859.1, WP_085881509.1, WP_085884457.1, WP_085885678.1, WP_085883116.1, WP_085881486.1, WP_085885062.1, WP_085881620.1, WP_085884280.1, WP_085881622.1, WP_085881621.1, WP_085884731.1, WP_085884730.1, WP_085883313.1, WP_085883806.1, WP_085884810.1, WP_085885116.1, WP_085882959.1, WP_085883110.1, WP_085884079.1, WP_085885620.1